MapMan bin: RNA processing > RNA modification > mRNA methylation
Species: Zea mays
Database: MapMan bin assignment (MapMan store resource 537)
Identifier: 16.2.5
Parent bin: RNA processing > RNA modification
Child terms with annotated genes: RNA processing > RNA modification > mRNA methylation > adenosine N6-methylation (6); RNA processing > RNA modification > mRNA methylation > N6-methyladenosine methylation reading (18); RNA processing > RNA modification > mRNA methylation > N6-methyladenosine demethylation (3); RNA processing > RNA modification > mRNA methylation > N6-methylated AMP degradation (1)

RNA processing > RNA modification > mRNA methylation > adenosine N6-methylation (6):
- LOC100274384 (uncharacterized LOC100274384)
- LOC109942741 (N6-adenosine-methyltransferase non-catalytic subunit MTB)
- LOC100274553 (uncharacterized LOC100274553)
- LOC100193941 (FKBP12-interacting protein of 37 kDa)
- LOC100281493 (N6-adenosine-methyltransferase MT-A70-like protein)
- LOC100274006 (uncharacterized LOC100274006)

RNA processing > RNA modification > mRNA methylation > N6-methyladenosine methylation reading (18):
- LOC100382589 (uncharacterized LOC100382589)
- LOC100285206 (uncharacterized LOC100285206)
- LOC100383436 (uncharacterized LOC100383436)
- LOC100383150 (evolutionarily conserved C-terminal region 2)
- LOC100191952 (uncharacterized LOC100191952)
- LOC103651353 (evolutionarily conserved C-terminal region 8)
- LOC100193484 (uncharacterized LOC100193484)
- LOC109942023 (uncharacterized LOC109942023)
- LOC100382673 (evolutionarily conserved C-terminal region 10)
- LOC100281658 (uncharacterized LOC100281658)
- LOC100381631 (uncharacterized LOC100381631)
- Zm00001d002008
- LOC100383598 (uncharacterized LOC100383598)
- Zm00001d047072
- LOC100193454 (uncharacterized LOC100193454)
- LOC100192484 (YTH superfamily protein)
- LOC100383052 (evolutionarily conserved C-terminal region 2)
- LOC100502368 (evolutionarily conserved C-terminal region 5)

RNA processing > RNA modification > mRNA methylation > N6-methyladenosine demethylation (3):
- LOC100281191 (oxidoreductase, 2OG-Fe oxygenase family protein)
- LOC103635534 (oxidoreductase 2OG-Fe(II) oxygenase family protein)
- LOC103638106 (uncharacterized LOC103638106)

RNA processing > RNA modification > mRNA methylation > N6-methylated AMP degradation (1):
LOC100194033
